ABC transporters - Cutibacterium avidum
KEGG pathway pra02010
Organism: Cutibacterium avidum (Prokaryotes > Bacteria > Actinomycetota > Cutibacterium)
Genes are placed on KEGG's reference pathway by orthology. The organism may not use every step.
Class: Environmental Information Processing > Membrane transport

Interactions and regulation (reference wiring, genes placed by orthology):
- Key: -> activation, -| inhibition, => induced expression, =| repressed expression, --- binding, -+- dissociation, ..> indirect effect, -/- lost interaction, ... state change.
- Orthophosphate is linked to the complex of PALO_08870 [pstB] + PALO_08865 [pstA] + PALO_08860 [pstC] + PALO_08855 [pstS] (relation type not given)
- L-Glutamine is linked to the complex of PALO_10430 [glnQ] + PALO_10435 [glnH] (relation type not given)
- Hemine is linked to the complex of PALO_05635 [hrtA] + PALO_05630 [hrtB] (relation type not given)
- Maltose/Maltodextrin is linked to PALO_08640 [msmX] (relation type not given)
- Betaine/Choline/L-Proline is linked to the complex of PALO_03545 [proV] + PALO_03550 [proW] + PALO_03555 [proX] (relation type not given)
- Betaine/Choline/L-Proline is linked to the complex of PALO_08580 [opuA] + PALO_08585 [opuBD]/PALO_08590 [opuBD] (relation type not given)
- Galactose oligosaccharide/Cyclomaltodextrin/Maltodextrin is linked to the complex of PALO_08640 [msmX] + PALO_03210 [ganQ] + PALO_03215 [ganP] + PALO_03220 [cycB] (relation type not given)
- Melibiose/Raffinose/Isomaltotriose is linked to PALO_08640 [msmX] (relation type not given)
- Mannitol/D-Sorbitol is linked to PALO_08640 [msmX] (relation type not given)
- D-Methionine is linked to the complex of PALO_02165 [metN] + PALO_02160 [metI] + PALO_02170 [metQ] (relation type not given)
- Sucrose/Maltose/alpha,alpha-Trehalose is linked to PALO_08640 [msmX] (relation type not given)
- Oligopeptide is linked to the complex of PALO_00105 [oppF] + PALO_00110 [oppD] + PALO_00115 [oppC] + PALO_00120 [oppB] + PALO_00125 [oppA] (relation type not given)
- alpha,alpha-Trehalose/Maltose is linked to the complex of PALO_02705 [thuG] + PALO_02710 [thuF] + PALO_02715 [thuE] (relation type not given)
- Glutathione is linked to the complex of PALO_01800 [gsiA] + PALO_01795 [gsiD] + PALO_01790 [gsiC] + PALO_01810 [gsiB]/PALO_01805 [gsiB] (relation type not given)
- Cellobiose is linked to the complex of PALO_08640 [msmX] + PALO_10275 [cebG] + PALO_10270 [cebF] + PALO_10265 [cebE] (relation type not given)
- Chitobiose is linked to the complex of PALO_03820 [chiG] + PALO_03825 [chiF] + PALO_03830 [chiE] (relation type not given)
- alpha-1,5-L-Arabinobiose/alpha-1,5-L-Arabinotriose/alpha-1,5-L-Arabinotetraose is linked to PALO_08640 [msmX] (relation type not given)
- Chitobiose is linked to PALO_08640 [msmX] (relation type not given)
- Manganese is linked to the complex of PALO_01510 [mntA] + PALO_01505 [mntB] + PALO_01515 [mntC] (relation type not given)
- D-Glucose/D-Mannose is linked to the complex of PALO_08640 [msmX] + PALO_01200 [gtsC] + PALO_01195 [gtsB] + PALO_01190 [gtsA] (relation type not given)
- Adenosine/Inosine/Uridine is linked to the complex of PALO_02290 [bmpA] + PALO_02305 [nupC] + PALO_02295 [nupA] + PALO_02300 [nupB] (relation type not given)
- Zinc cation/Manganese/Fe2+ is linked to the complex of PALO_11230 [troB] + PALO_11220 [troD] + PALO_11225 [troC] + PALO_11235 [troA] (relation type not given)
- AI-2/D-Ribose/D-Xylose is linked to the complex of PALO_10480 [rbsA] + PALO_10475 [rbsC] + PALO_10470 [rbsB] (relation type not given)
- Cobalt ion is linked to the complex of PALO_08480 [cbiQ] + PALO_08490 [cbiM] + PALO_08475 [cbiO] + PALO_08485 [cbiN] (relation type not given)
- Nickel is linked to the complex of PALO_08480 [cbiQ] + PALO_08490 [cbiM] + PALO_08475 [cbiO] (relation type not given)
- Biotin is linked to the complex of PALO_04100 [bioN] + PALO_04095 [bioM] + PALO_04090 [bioY] (relation type not given)
- Biotin is linked to the complex of PALO_01935 [ecfT]/PALO_00645 [ecfT] + PALO_04090 [bioY] (relation type not given)
- sn-Glycerol 3-phosphate is linked to the complex of PALO_00900 [ugpE] + PALO_00895 [ugpA] + PALO_00905 [ugpB] (relation type not given)

Genes:
- PALO_03555: transporter [K02002]
- PALO_03550: ABC transporter permease [K02001]
- PALO_03545: glycine betaine/L-proline ABC transporter ATP-binding protein [K02000; EC 7.6.2.9]
- PALO_08585: ABC transporter-associated permease [K05846]
- PALO_08590: ABC transporter permease [K05846]
- PALO_08580: ABC transporter ATP-binding protein [K05847; EC 7.6.2.9]
- PALO_08640: ABC transporter ATP-binding protein [K10112; EC 7.5.2.-]
- PALO_03220: putative periplasmic maltose-binding protein [K15770]
- PALO_03215: maltose transport system permease MalF [K15771]
- PALO_03210: type IV conjugative transfer system protein TraL [K15772]
- PALO_02715: extracellular solute-binding protein [K10236]
- PALO_02710: binding-protein-dependent transport system inner membrane protein [K10237]
- PALO_02705: ABC transporter permease YurM [K10238]
- PALO_10265: sugar-binding protein [K10240]
- PALO_10270: ABC transporter permease [K10241]
- PALO_10275: sugar ABC transporter permease [K10242]
- PALO_03830: extracellular solute-binding protein [K17244]
- PALO_03825: ABC transporter permease [K17245]
- PALO_03820: binding-protein-dependent transport system inner membrane protein [K17246]
- PALO_02290: basic membrane lipoprotein [K07335]
- PALO_02300: ABC transporter associated permease [K23535]
- PALO_02305: ABC transporter associated permease [K23536]
- PALO_02295: ABC transporter ATP-binding protein [K23537]
- PALO_01190: extracellular solute-binding protein [K17315]
- PALO_01195: ABC transporter permease [K17316]
- PALO_01200: ABC transporter permease [K17317]
- PALO_10470: D-ribose-binding periplasmic protein precursor [K10439]
- PALO_10475: ribose ABC transport system, permease protein RbsC/ribose ABC transport system, periplasmic ribose-binding protein RbsB [K10440]
- PALO_10480: ABC transporter [K10441; EC 7.5.2.7]
- PALO_10460: D-ribose pyranase [K06726; EC 5.4.99.62]
- PALO_00905: Extracellular solute-binding protein [K05813]
- PALO_00895: sn-glycerol-3-phosphate ABC transporter permease [K05814]
- PALO_00900: Binding-protein-dependent transport systems inner membrane component [K05815]
- PALO_08855: phosphate ABC transporter substrate-binding protein [K02040]
- PALO_08860: phosphate ABC transporter permease PstC [K02037]
- PALO_08865: phosphate transport system permease protein PstA [K02038]
- PALO_08870: phosphate ABC transporter ATP-binding protein [K02036; EC 7.3.2.1]
- PALO_10435: Amino acid ABC transporter, amino acid-binding/permease protein [K10036]
- PALO_10430: Polar amino acid ABC transporter, ATP-binding subunit [K10038; EC 7.4.2.1]
- PALO_02170: outer membrane lipoprotein [K02073]
- PALO_02160: transporter [K02072]
- PALO_02165: methionine import ATP-binding protein MetN [K02071]
- PALO_00125: family 5 extracellular solute-binding protein [K15580]
- PALO_00120: ABC transporter permease [K15581]
- PALO_00115: ABC transporter permease [K15582]
- PALO_00110: oligopeptide transport ATP-binding protein OppD [K15583]
- PALO_00105: oligopeptide transport ATP-binding protein AppF [K10823]
- PALO_01810: family 5 extracellular solute-binding protein [K13889]
- PALO_01805: family 5 extracellular solute-binding protein [K13889]
- PALO_01790: binding-protein-dependent transport system inner membrane protein [K13890]
- PALO_01795: binding-protein-dependent transport system inner membrane protein [K13891]
- PALO_01800: Oligopeptide/dipeptide ABC superfamily ATP binding cassette transporter [K13892]
- PALO_01515: iron ABC transporter [K11601]
- PALO_01505: metal ion ABC transporter membrane protein [K11602]
- PALO_01510: Mn/Zn ABC type transporter ATPase [K11603; EC 7.2.2.5]
- PALO_11235: hypothetical protein [K11707]
- PALO_11225: ABC transporter [K11708]
- PALO_11220: ABC transporter [K11709]
- PALO_11230: manganese transport system ATP-binding protein MntA [K11710; EC 7.2.2.5]
- PALO_08485: cobalt transport protein CbiN [K02009]
- PALO_08490: cobalt transport protein CbiM [K02007]
- PALO_08480: cobalt transport protein CbiQ [K02008]
- PALO_08475: membrane associated cobalt transport protein CbiO [K02006]
- PALO_04090: BioY family protein [K03523]
- PALO_04100: cobalt permease-related transporter [K16783]
- PALO_04095: ABC transporter ATP-binding protein [K16784; EC 7.6.2.-]
- PALO_01935: ABC transporter-associated permease [K16785]
- PALO_00645: ABC transporter associated permease (putative cobalt transport system) [K16785]
- PALO_05630: ABC-type antimicrobial peptide transport system, permease component [K09813]
- PALO_05635: ABC transporter [K09814; EC 7.6.2.-]
- PALO_04310: efflux ABC transporter permease [K09811]
- PALO_04305: cell division ATP-binding protein FtsE [K09812]
- PALO_00660: ABC transporter ATP-binding protein [K14698; EC 7.-.-.-]
- PALO_00665: ABC transporter ATP-binding protein [K14699; EC 7.-.-.-]
- PALO_09755: ABC transporter [K18887]
- PALO_09760: Lipid A export ATP-binding/permease MsbA [K18888]
- PALO_09785: thiol reductant ABC exporter, CydC subunit [K16012]
- PALO_09780: thiol reductant ABC exporter, CydD subunit [K16013]
- PALO_08250: drug resistance ATP-binding protein [K18230]
